One subsystem of EMBL GEMs Sphingomonas changbaiensis NBRC 104936, a genome-scale metabolic model of Sphingomonas changbaiensis NBRC 104936: 28 reactions and 11 genes.
The model file names no subsystems; reactions are grouped by the subsystem or pathway that their identifiers have in BiGG, VMH, KEGG or MetaCyc, so a group may be only a fragment of its pathway.

1. Acetaldehyde reversible transport
   Acetaldehyde [extracellular space] <=> Acetaldehyde [cytosol]
   Genes: none (spontaneous)

2. L arganine reversible transport via proton symport
   L-Arginine [extracellular space] + H+ [extracellular space] => L-Arginine [cytosol] + H+ [cytosol]
   Genes: WP_046348610.1

3. ARGtiDF
   L-Arginine [extracellular space] <=> L-Arginine [cytosol]
   Genes: WP_046348805.1

4. Aspartate transport via proton symport (2 H)
   L-Aspartate [extracellular space] + 2 H+ [extracellular space] => L-Aspartate [cytosol] + 2 H+ [cytosol]
   Genes: WP_046347437.1

5. Choline transport via proton symport
   Choline [extracellular space] + H+ [extracellular space] <=> Choline [cytosol] + H+ [cytosol]

6. CO2 transporter via diffusion
   CO2 [extracellular space] <=> CO2 [cytosol]
   Genes: none (spontaneous)

7. Deoxyadenosine transport in via proton symport
   Deoxyadenosine [extracellular space] + H+ [extracellular space] => Deoxyadenosine [cytosol] + H+ [cytosol]
   Genes: WP_046349413.1

8. Deoxycytidine transport in via proton symport
   Deoxycytidine [extracellular space] + H+ [extracellular space] => Deoxycytidine [cytosol] + H+ [cytosol]
   Genes: WP_046349413.1

9. Deoxyuridine transport in via proton symport
   Deoxyuridine [extracellular space] + H+ [extracellular space] => Deoxyuridine [cytosol] + H+ [cytosol]
   Genes: WP_046349413.1

10. Ethanolamine transport via diffusion  extracellular
   Ethanolamine [extracellular space] <=> Ethanolamine [cytosol]

11. Fumarate transport via proton symport (2 H)
   Fumarate [extracellular space] + 2 H+ [extracellular space] => Fumarate [cytosol] + 2 H+ [cytosol]
   Genes: WP_046347437.1

12. H2O transport via diffusion
   H2O [extracellular space] <=> H2O [cytosol]
   Genes: none (spontaneous)

13. H2St
   Hydrogen sulfide [extracellular space] <=> Hydrogen sulfide [cytosol]
   Genes: none (spontaneous)

14. LYStiDF
   L-Lysine [extracellular space] <=> L-Lysine [cytosol]
   Genes: WP_046348805.1

15. Malate transport via proton symport (2 H)
   2 H+ [extracellular space] + L-Malate [extracellular space] => 2 H+ [cytosol] + L-Malate [cytosol]
   Genes: WP_046347437.1

16. Sodium proton antiporter  HNA is 11
   Sodium [cytosol] + H+ [extracellular space] => H+ [cytosol] + Sodium [extracellular space]
   Genes: WP_084689580.1

17. Ammonia reversible transport
   Ammonium [extracellular space] <=> Ammonium [cytosol]
   Genes: none (spontaneous)

18. NMN permease
   NMN [extracellular space] => NMN [cytosol]
   Genes: WP_046348708.1

19. O2 transport  diffusion
   O2 [extracellular space] <=> O2 [cytosol]
   Genes: none (spontaneous)

20. Phosphate reversible transport via symport
   H+ [extracellular space] + Phosphate [extracellular space] <=> H+ [cytosol] + Phosphate [cytosol]
   Genes: WP_046346749.1

21. L proline reversible transport via proton symport
   H+ [extracellular space] + L-Proline [extracellular space] <=> H+ [cytosol] + L-Proline [cytosol]
   Genes: WP_084689337.1

22. SO4t4 2
   2 Sodium [extracellular space] + Sulfate [extracellular space] => 2 Sodium [cytosol] + Sulfate [cytosol]
   Genes: WP_046347159.1

23. Spermidine transport out via proton antiport
   Spermidine [cytosol] + H+ [extracellular space] => H+ [cytosol] + Spermidine [extracellular space]
   Genes: WP_046349234.1

24. Succinate transport via proton symport (2 H)
   2 H+ [extracellular space] + Succinate [extracellular space] => 2 H+ [cytosol] + Succinate [cytosol]
   Genes: WP_046347437.1

25. Succinate transport via proton symport
   H+ [extracellular space] + Succinate [extracellular space] <=> H+ [cytosol] + Succinate [cytosol]

26. Uridine transport in via proton symport
   H+ [extracellular space] + Uridine [extracellular space] => H+ [cytosol] + Uridine [cytosol]
   Genes: WP_046349413.1

27. Ornithine transport via diffusion
   Ornithine [extracellular space] <=> Ornithine [cytosol]
   Genes: WP_046348805.1

28. Putrescine/ornithine antiporter
   Ornithine [cytosol] + Putrescine [extracellular space] <=> Putrescine [cytosol] + Ornithine [extracellular space]
   Genes: WP_052733780.1

Genes: WP_046348610.1, WP_046348805.1, WP_046347437.1, WP_046349413.1, WP_084689580.1, WP_046348708.1, WP_046346749.1, WP_084689337.1, WP_052733780.1, WP_046347159.1, WP_046349234.1

Subsystem: Transport, extracellular